A KEGG organism pathway
Organism: Mameliella alba (Prokaryotes > Bacteria > Alphaproteobacteria > Mameliella)
Genes are placed on KEGG's reference pathway by orthology. The organism may not use every step.

Reaction sequence 1:
1. Pantothenate => D-4'-Phosphopantothenate. ATP + Pantothenate <=> ADP + D-4'-Phosphopantothenate (R03018, EC 2.7.1.33). Catalysed by type III pantothenate kinase: coaX (KU6B_23890).
2. D-4'-Phosphopantothenate => (R)-4'-Phosphopantothenoyl-L-cysteine. CTP + D-4'-Phosphopantothenate + L-Cysteine <=> CMP + Diphosphate + (R)-4'-Phosphopantothenoyl-L-cysteine (R04231, EC 6.3.2.5). Catalysed by phosphopantothenoylcysteine decarboxylase / phosphopantothenate---cysteine ligase: KU6B_49730.
3. (R)-4'-Phosphopantothenoyl-L-cysteine => Pantetheine 4'-phosphate. (R)-4'-Phosphopantothenoyl-L-cysteine <=> Pantetheine 4'-phosphate + CO2 (R03269, EC 4.1.1.36). Catalysed by phosphopantothenoylcysteine decarboxylase / phosphopantothenate---cysteine ligase: KU6B_49730.
4. Pantetheine 4'-phosphate <=> Dephospho-CoA. ATP + Pantetheine 4'-phosphate <=> Diphosphate + Dephospho-CoA (R03035, EC 2.7.7.3). Catalysed by pantetheine-phosphate adenylyltransferase: coaD (KU6B_29760).
5. Dephospho-CoA => CoA. ATP + Dephospho-CoA <=> ADP + CoA (R00130, EC 2.7.1.24). Catalysed by dephospho-CoA kinase: coaE (KU6B_54820).

Reaction sequence 2:
1. Uracil <=> 5,6-Dihydrouracil. 5,6-Dihydrouracil + NAD+ <=> Uracil + NADH + H+ (R00977, EC 1.3.1.1). Catalysed by dihydropyrimidine dehydrogenase (NAD+) subunit PreT: KU6B_40940; dihydropyrimidine dehydrogenase (NAD+) subunit PreA: KU6B_40950.
2. 5,6-Dihydrouracil => 3-Ureidopropionate. 5,6-Dihydrouracil + H2O <=> 3-Ureidopropionate (R02269, EC 3.5.2.2). Catalysed by dihydropyrimidinase: dht (KU6B_40990).
3. 3-Ureidopropionate => beta-Alanine. 3-Ureidopropionate + H2O <=> beta-Alanine + CO2 + Ammonia (R00905, EC 3.5.1.6). Catalysed by beta-ureidopropionase / N-carbamoyl-L-amino-acid hydrolase: KU6B_40970, KU6B_43350.
4. New starting compound: Thymine => (R)-5,6-Dihydrothymine. (R)-5,6-Dihydrothymine + NAD+ <=> Thymine + NADH + H+ (R11026, EC 1.3.1.1). Catalysed by dihydropyrimidine dehydrogenase (NAD+) subunit PreT: KU6B_40940; dihydropyrimidine dehydrogenase (NAD+) subunit PreA: KU6B_40950.
5. (R)-5,6-Dihydrothymine => (R)-3-Ureidoisobutyrate. (R)-5,6-Dihydrothymine + H2O <=> (R)-3-Ureidoisobutyrate (R03055, EC 3.5.2.2). Catalysed by dihydropyrimidinase: dht.
6. (R)-3-Ureidoisobutyrate => (R)-3-Amino-2-methylpropanoate. (R)-3-Ureidoisobutyrate + H2O <=> (R)-3-Amino-2-methylpropanoate + CO2 + Ammonia (R04666, EC 3.5.1.6). Catalysed by beta-ureidopropionase / N-carbamoyl-L-amino-acid hydrolase: KU6B_40970, KU6B_43350.

Reaction sequence 3 (genes listed for only part of it):
1. L-Valine <=> 3-Methyl-2-oxobutanoic acid. L-Valine + 2-Oxoglutarate <=> 3-Methyl-2-oxobutanoic acid + L-Glutamate (R01214, EC 2.6.1.42). Catalysed by branched-chain amino acid aminotransferase: ilvE2_1 (KU6B_14390), KU6B_21750, ilvE1 (KU6B_42280), ilvE (KU6B_43380), ilvE2_2 (KU6B_55590).
2. 3-Methyl-2-oxobutanoic acid => 2-Dehydropantoate. 5,10-Methylenetetrahydrofolate + 3-Methyl-2-oxobutanoic acid + H2O <=> Tetrahydrofolate + 2-Dehydropantoate (R01226, EC 2.1.2.11). Catalysed by 3-methyl-2-oxobutanoate hydroxymethyltransferase: panB (KU6B_07110), KU6B_14640.
3. 2-Dehydropantoate <=> (R)-Pantoate. (R)-Pantoate + NADP+ <=> 2-Dehydropantoate + NADPH + H+ (R02472, EC 1.1.1.169). Catalysed by 2-dehydropantoate 2-reductase: KU6B_11350, KU6B_39370.
4. New starting compound: L-Aspartate => beta-Alanine. Reaction R00489. No gene is listed for this step.
5. (R)-Pantoate + beta-Alanine => Pantothenate. ATP + (R)-Pantoate + beta-Alanine <=> AMP + Diphosphate + Pantothenate (R02473, EC 6.3.2.1). Catalysed by pantoate--beta-alanine ligase: panC (KU6B_07120).

Further reactions:
* 3-Aminopropanal => beta-Alanine. 3-Aminopropanal + NAD+ + H2O <=> beta-Alanine + NADH + H+ (R00904, EC 1.2.1.3). Catalysed by aldehyde dehydrogenase (NAD+): KU6B_07590, KU6B_07600, KU6B_42700.
* Pantetheine 4'-phosphate <=> Dephospho-CoA. Dephospho-CoA + H2O <=> Pantetheine 4'-phosphate + AMP (R03036, EC 3.6.1.9). Catalysed by nucleoside triphosphate diphosphatase: KU6B_22570.
* CoA + Apo-[acyl-carrier protein] => Acyl-carrier protein + Adenosine 3',5'-bisphosphate. CoA + Apo-[acyl-carrier protein] <=> Adenosine 3',5'-bisphosphate + Acyl-carrier protein (R01625, EC 2.7.8.7). Catalysed by holo-[acyl-carrier protein] synthase: acpS (KU6B_08190).
* Pyruvate => (S)-2-Acetolactate. (S)-2-Acetolactate + CO2 <=> 2 Pyruvate (R00226, EC 2.2.1.6). Catalysed by acetolactate synthase I/II/III large subunit: KU6B_12020, KU6B_14260, KU6B_26360, ilvB (KU6B_53770); acetolactate synthase I/III small subunit: ilvH (KU6B_26330).
* (S)-2-Acetolactate => (R)-2,3-Dihydroxy-3-methylbutanoate. (R)-2,3-Dihydroxy-3-methylbutanoate + NADP+ <=> (S)-2-Acetolactate + NADPH + H+ (R04439, EC 1.1.1.86). Catalysed by ketol-acid reductoisomerase: ilvC (KU6B_18730).
* (R)-2,3-Dihydroxy-3-methylbutanoate => 3-Methyl-2-oxobutanoic acid. (R)-2,3-Dihydroxy-3-methylbutanoate <=> 3-Methyl-2-oxobutanoic acid + H2O (R04441, EC 4.2.1.9). Catalysed by dihydroxy-acid dehydratase: ilvD_1 (KU6B_02220), ilvD_2 (KU6B_13500), KU6B_19290.
* Pantetheine => Pantetheine 4'-phosphate. ATP + Pantetheine <=> ADP + Pantetheine 4'-phosphate (R02971, EC 2.7.1.33). Catalysed by type III pantothenate kinase: coaX.
* N-((R)-Pantothenoyl)-L-cysteine => (R)-4'-Phosphopantothenoyl-L-cysteine. ATP + N-((R)-Pantothenoyl)-L-cysteine <=> ADP + (R)-4'-Phosphopantothenoyl-L-cysteine (R04391, EC 2.7.1.33). Catalysed by type III pantothenate kinase: coaX.

Name of this pathway: Pantothenate and CoA biosynthesis - Mameliella alba
KEGG pathway malu00770
Class: Metabolism > Metabolism of cofactors and vitamins

Modules complete in this genome:
* Valine/isoleucine biosynthesis, pyruvate => valine / 2-oxobutanoate => isoleucine (M00019)
* Pyrimidine degradation, uracil => beta-alanine, thymine => 3-aminoisobutanoate (M00046)
* Coenzyme A biosynthesis, pantothenate => CoA (M00120)
